Nitrogen metabolism - Tenacibaculum pacificus
KEGG pathway tpac00910
Organism: Tenacibaculum pacificus (Prokaryotes > Bacteria > Bacteroidota > Tenacibaculum)
Projected from a reference pathway through KEGG orthologs, so not all of it need apply to this organism.
Class: Metabolism > Energy metabolism

Reactions:
  Nitrite => Ammonia. Ammonia + 2 H2O + 6 Oxidized ferredoxin <=> Nitrite + 6 Reduced ferredoxin + 6 H+ (R00790, EC 1.7.7.1). Catalysed by ferredoxin-nitrite reductase: PG913_07230.
  L-Glutamate <=> Ammonia. L-Glutamate + NADP+ + H2O <=> 2-Oxoglutarate + Ammonia + NADPH + H+ (R00248, EC 1.4.1.4). Catalysed by glutamate dehydrogenase (NADP+): gdhA (PG913_12095).
  CO2 => HCO3-. HCO3- + H+ <=> CO2 + H2O (R10092, EC 4.2.1.1). Catalysed by carbonic anhydrase: PG913_11825; carbonic anhydrase: PG913_00255.
